Pyridoxal phosphate biosynthesis in Treponema denticola ATCC 35405

Genome GCF_000008185.1 (Spirochaetota); 3 of 8 orthologous groups present.

- PdxB, 4-phosphoerythronate dehydrogenase (COG1052; EC 1.1.1.290): TDE_RS07735 (WP_002679304.1, 322 aa)
- dxs, Deoxyxylulose-5-phosphate synthase (COG1154; EC 2.2.1.7): TDE_RS09070 (WP_010957098.1, 653 aa)
- SNZ1, Pyridoxal 5'-phosphate synthase subunit PdxS (COG0214; EC 4.3.3.6): TDE_RS02210 (WP_002666038.1, 282 aa)
Not found in this genome: pdxA (COG1995), pdxJ (COG0854), pdxK (COG2240), pdxH (COG0259), SNZ2 (COG0311)
